Organism: Sandarakinorhabdus cyanobacteriorum. Proteins placed by automatic annotation (unreviewed entries).

Member: enoyl-[acyl-carrier-protein] reductase (NADH) (EC 1.3.1.9). Genes: CHU93_14375 (A0A255Y7G5)
  a 2,3-saturated acyl-[ACP] + NAD(+) = a (2E)-enoyl-[ACP] + NADH + H(+) [RHEA:10240]
Member: beta-ketoacyl-[acyl-carrier-protein] synthase III (EC 2.3.1.180). Genes: fabH (CHU93_08620, A0A255YHR9)
  malonyl-[ACP] + acetyl-CoA + H(+) = 3-oxobutanoyl-[ACP] + CO2 + CoA [RHEA:12080]
Member: 3-oxoacyl-[acyl-carrier-protein] reductase (EC 1.1.1.100). Genes: fabG (CHU93_05645, A0A255YQT3)
  a (3R)-hydroxyacyl-[ACP] + NADP(+) = a 3-oxoacyl-[ACP] + NADPH + H(+) [RHEA:17397]
Member: beta-ketoacyl-[acyl-carrier-protein] synthase I (EC 2.3.1.41); beta-ketoacyl-[acyl-carrier-protein] synthase II (EC 2.3.1.179). Genes: fabF (CHU93_05635, A0A255YP93)
  a fatty acyl-[ACP] + malonyl-[ACP] + H(+) = a 3-oxoacyl-[ACP] + holo-[ACP] + CO2 [RHEA:22836]
  (9Z)-hexadecenoyl-[ACP] + malonyl-[ACP] + H(+) = 3-oxo-(11Z)-octadecenoyl-[ACP] + holo-[ACP] + CO2 [RHEA:55040]
Other members. Genes: accB (CHU93_11425, A0A255YD36), acpP (CHU93_05640, A0A255YPE0)

Pathway: fatty acid biosynthesis (lipid metabolism) in Sandarakinorhabdus cyanobacteriorum.
